(3E)-4,8-dimethylnona-1,3,7-triene biosynthesis I

Organism: Solanum melongena
Source: EggplantCyc enzyme list, placed on PMN pathways by enzyme name (computationally predicted pathway/genome database)

Steps:
1. (2E,6E)-farnesyl diphosphate + H2O => (3S,6E)-nerolidol + diphosphate (EC 4.2.3.48; RXN-8616)
   enzyme: (3S)-nerolidol synthase, encoded by SME2.5_15658.1_G00001.1, SME2.5_06109.1_G00002.1, SME2.5_10864.1_G00002.1
2. H+ + (3S,6E)-nerolidol + NADPH + dioxygen => (3E)-4,8-dimethylnona-1,3,7-triene + but-1-en-3-one + NADP+ + 2 H2O (EC 1.14.13; RXN-11911)
   no enzyme is linked to this step in the database
3. (2E,6E)-farnesyl diphosphate + H2O => (3R,6E)-nerolidol + diphosphate (EC 4.2.3.49; RXN-11575)
   no enzyme is linked to this step in the database
4. H+ + (3R,6E)-nerolidol + NADPH + dioxygen => (3E)-4,8-dimethylnona-1,3,7-triene + but-1-en-3-one + NADP+ + 2 H2O (EC 1.14.13; RXN-8619)
   no enzyme is linked to this step in the database

Genes (3): SME2.5_15658.1_G00001.1, SME2.5_06109.1_G00002.1, SME2.5_10864.1_G00002.1

Identifier: PWY-5434
Synonyms: nerolidol biosynthesis; 4,8-dimethyl-1,3(E),7-nonatriene biosynthesis; DMNT biosynthesis
Pathway class: (3E)-4,8-dimethylnona-1,3,7-triene biosynthesis
Linked pathways: (2E,6E)-farnesyl diphosphate -> trans, trans-farnesyl diphosphate biosynthesis
Evidence in the reference record: experimental
References: PMID 12481088, 10805454, 16580034, 10482672, 11607499, 15796607

Summary (from the reference record of this pathway):
General Background The two acyclic homoterpenes (3E)-4,8-dimethylnona-1,3,7-triene (DMNT) and 4,8,12-trimethyl-1,3,7,11-tridecatetraene (TMTT) are widespread constituents of flower fragrances. These homoterpenes are released from the foliage of many plant species following herbivore damage. These compounds are part of the arsenal used in plant tritrophic 'indirect defense', which uses the volatile compounds to attract predators of the herbivores and help them locate their prey so that they do less damage to the host plants [PMID 10517823, 16723271]. It has been suggested that DMNT might be stored as a β-glucoside of its sesquiterpenoid precursor (3S,6E)-nerolidol and is cleaved by a β-glucosidase contained in the regurgitant of the feeding insect. DMNT would then be generated by an oxidative degradation as exemplified in this pathway. Synthesis of sesquiterpenes occurs in the cytosol, however, several studies have shown that the isoprene units of DMNT originate both from the cytosolic mevalonate pathway I and the plastidic methylerythritol phosphate pathway [PMID 15796607, 16580034]. About This Pathway The FPP isoprenoid precursor to this pathway is first acted on by a terpene synthase to form nerolidol. Two different enantiomers may be formed. Different plant species have been observed to contain one or both of these enantiomers (see refs in ) and plant enzymes that produce both the R-enantiomer [PMID 12481088] and the S-enantiomer [PMID 10805454, 10482672] have been experimentally identified. The next step in the pathway is an oxidative degradation. This was long hypothesized to occur through the activity of a cytochrome p450 monooxygenase, but experimental proof was lacking until an Arabidopsis p450 enzyme, CYP82G1, was discovered that can catalyze the formation of DMNT from (3S,6E)-nerolidol when expressed in yeast [PMID 21088219]. CYP82G1 is unlikely to perform this function in planta because Arabidopsis thaliana col does not appear to have a nerolidol synthase. However, several potential orthologs of this enzyme in DMNT-producing species may be good candidates to test for DMNT synthase activty. For example, poplar produces DMNT [PMID 14756770] and has a member of the CYP82 family of enzymes, CYP82L2 with 53% amino acid identity to CYP82G1[PMID 21088219]. Although CYP82G1 acted on the (3S,6E)-nerolidol and a number of other plant species, such as Phaseolus lunatus (lima bean), exclusively act on the S-enantiomer, a broad survey of plants revealed that there are examples of species where both enantiomers can be used. And a direct test revealed that the R-enantiomer can be taken up and used by maize to produce DMNT [PMID 12481088]. Although there is now firm evidence that a cytochrome p450 enzyme can catalyze the formation of DMNT the exact mechanism of enzyme action is still being investigated. For instance, it is possible that CYP82G1 may promote the direct transformation of (3S,6E)-nerolidol to DMNT with the concomittant release of but-1-en-3-one as depicted in this pathway diagram. However, this reaction is labeled a "hypothetical" because this has not been experimentally verified. Interestingly, the formation of but-1-en-3-one has not been detected in reactions using an analogous compound TMTT when CYP82G1 is expressed in yeast (see TMTT biosynthesis)[PMID 21088219]. The authors state that but-1-en-3-one may not be detected because of its high chemical reactivity. However, it is also possible that a two-step conversion may occur that includes the formation of intermediate C-13 compound (E)-geranylacetone. This compound has been detected to exist in numerous plant species such as apple and Eucalyptus falcata [PMID 20860027, 20658674]. Several researchers have examined this (3S,6E)-nerolidol to DMNT chemical conversion in different plants ( and see refs in [PMID 21088219]), but further work will be required to clarify the exact manner in which the final step of this pathway is executed.
